Organism: Aethionema arabicum
Source: PlantRegMap
Method: promoter motif matches that lie in conserved elements or pass the FunTFBS conservation filter

Targets with a functional binding site (FunTFBS) (6):
AA60G00104 AA10G00274 AA21G00271 AA53G01106 AA32G00514 AA21G00272

Targets with a motif in a conserved element (84):
AA102G00187 AA10G00071 AA10G00155 AA10G00187 AA112G00005 AA116G00006 AA118G00045 AA123G00158 AA123G00167 AA124G00022 AA12G00163 AA13G00055 AA13G00071 AA15G00297 AA15G00298 AA17G00044 AA184G00002 AA18G00062 AA18G00135 AA19G00062 AA19G00453 AA1G00115 AA21G00461 AA25G00023 AA25G00128
AA26G00431 AA26G00626 AA29G00121 AA2G00072 AA30G00007 AA30G00274 AA30G00291 AA31G00465 AA31G00503 AA31G00562 AA31G00870 AA32G00358 AA32G00497 AA32G00681 AA32G01178 AA37G00051 AA37G00133 AA38G00029 AA39G00165 AA39G00371 AA39G00454 AA39G00579 AA39G00767 AA3G00248 AA42G00053
AA44G00015 AA44G00206 AA44G00436 AA4G00126 AA4G00196 AA4G00259 AA52G00024 AA53G00043 AA53G00519 AA53G00601 AA53G00607 AA53G00630 AA53G01056 AA53G01141 AA53G01210 AA53G01419 AA54G00187 AA57G00340 AA57G00432 AA5G00057 AA60G00013 AA61G00176 AA61G00185 AA61G00193 AA65G00015
AA67G00009 AA7G00006 AA81G00064 AA87G00181 AA87G00249 AA8G00236 AA901G00002 AA94G00013 AA9G00029

Regulon: AA232G00001 targets
